L-asparagine biosynthesis II

Organism: Helianthus annuus
Source: SunflowerCyc enzyme list, placed on PMN pathways by enzyme name (computationally predicted pathway/genome database)

Identifier: ASPARAGINESYN-PWY
Synonyms: L-asparagine - L-aspartate pathway
Pathway class: L-asparagine Biosynthesis
Part of: superpathway of L-asparagine biosynthesis
Evidence in the reference record: experimental

Reactions in order:
1. ATP + L-aspartate + ammonium => diphosphate + AMP + L-asparagine + H+ (EC 6.3.1.1; ASNSYNA-RXN)
   enzyme: asparagine synthetase, encoded by HanXRQChr16g0518351, HanXRQChr05g0135841, HanXRQChr13g0406041, HanXRQChr14g0430881, HanXRQChr17g0552771, HanXRQChr15g0469831, HanXRQChr08g0237131, HanXRQChr08g0229331

Genes (8): HanXRQChr16g0518351, HanXRQChr05g0135841, HanXRQChr13g0406041, HanXRQChr14g0430881, HanXRQChr17g0552771, HanXRQChr15g0469831, HanXRQChr08g0237131, HanXRQChr08g0229331
